Organism: Oryza glaberrima

Inferred computationally, by protein orthology, from the curated rice pathway; names of forms and residue numbers follow that pathway's proteins.

Steps:

Step 1. Conversion of Glu-6P into Inositol-3P
Reaction: Glc6P -> I3P
Location: cytosol
Catalyst: LOC127767473, inositol-3-phosphate synthase activity (EC 5.5.1.4)
Where:
  Glc6P = D-glucopyranose 6-phosphate
  I3P = 1D-myo-inositol 3-phosphate
Leads on, in another pathway, to: Conversion of Inositol-3P into InsP2

Members (1): LOC127767473

These steps make up the pathway: Myo-inositol biosynthesis
Plant Reactome R-OGL-1119378; GO: inositol biosynthetic process (GO:0006021)

Parent pathway: Secondary metabolism